Organism: Duncaniella dubosii. Proteins placed by automatic annotation (unreviewed entries).

Sub-pathway: L-histidine from 5-phospho-alpha-D-ribose 1-diphosphate
Step 1 of 9: ATP phosphoribosyltransferase (EC 2.4.2.17). Genes: hisG (E7747_11430, A0A4P7W4A6)
  1-(5-phospho-beta-D-ribosyl)-ATP + diphosphate = 5-phospho-alpha-D-ribose 1-diphosphate + ATP [RHEA:18473]
Step 3 of 9: phosphoribosyl-AMP cyclohydrolase (EC 3.5.4.19); phosphoribosyl-ATP diphosphatase (EC 3.6.1.31). Genes: hisI (E7747_14380, A0A4P7W5P0)
  1-(5-phospho-beta-D-ribosyl)-5'-AMP + H2O = 1-(5-phospho-beta-D-ribosyl)-5-[(5-phospho-beta-D-ribosylamino)methylideneamino]imidazole-4-carboxamide [RHEA:20049]
  1-(5-phospho-beta-D-ribosyl)-ATP + H2O = 1-(5-phospho-beta-D-ribosyl)-5'-AMP + diphosphate + H(+) [RHEA:22828]
Step 4 of 9: 1-(5-phosphoribosyl)-5-[(5-phosphoribosylamino)methylideneamino]imidazole-4-carboxamide isomerase (EC 5.3.1.16). Genes: hisA (E7747_11455, A0A4V1D3F7)
  1-(5-phospho-beta-D-ribosyl)-5-[(5-phospho-beta-D-ribosylamino)methylideneamino]imidazole-4-carboxamide = 5-[(5-phospho-1-deoxy-D-ribulos-1-ylimino)methylamino]-1-(5-phospho-beta-D-ribosyl)imidazole-4-carboxamide [RHEA:15469]
Step 5 of 9: imidazole glycerol-phosphate synthase (EC 4.3.2.10). Genes: hisF (E7747_14375, A0A4P7W7E6)
  5-[(5-phospho-1-deoxy-D-ribulos-1-ylimino)methylamino]-1-(5-phospho-beta-D-ribosyl)imidazole-4-carboxamide + L-glutamine = D-erythro-1-(imidazol-4-yl)glycerol 3-phosphate + 5-amino-1-(5-phospho-beta-D-ribosyl)imidazole-4-carboxamide + L-glutamate + H(+) [RHEA:24793]
Step 5 of 9: imidazole glycerol-phosphate synthase (EC 4.3.2.10); glutaminase (EC 3.5.1.2). Genes: hisH (E7747_11450, A0A4P7W4G8)
  5-[(5-phospho-1-deoxy-D-ribulos-1-ylimino)methylamino]-1-(5-phospho-beta-D-ribosyl)imidazole-4-carboxamide + L-glutamine = D-erythro-1-(imidazol-4-yl)glycerol 3-phosphate + 5-amino-1-(5-phospho-beta-D-ribosyl)imidazole-4-carboxamide + L-glutamate + H(+) [RHEA:24793]
  L-glutamine + H2O = L-glutamate + NH4(+) [RHEA:15889]
Step 6 of 9: imidazoleglycerol-phosphate dehydratase (EC 4.2.1.19); histidinol-phosphatase (EC 3.1.3.15). Genes: hisB (E7747_11445, A0A4P7W473)
  D-erythro-1-(imidazol-4-yl)glycerol 3-phosphate = 3-(imidazol-4-yl)-2-oxopropyl phosphate + H2O [RHEA:11040]
  L-histidinol phosphate + H2O = L-histidinol + phosphate [RHEA:14465]
Step 7 of 9: histidinol-phosphate transaminase (EC 2.6.1.9). Genes: hisC (E7747_11440, A0A4P7W5W9)
  L-histidinol phosphate + 2-oxoglutarate = 3-(imidazol-4-yl)-2-oxopropyl phosphate + L-glutamate [RHEA:23744]
Step 8 of 9: histidinol-phosphatase (EC 3.1.3.15). Genes: E7747_13115 (A0A4P7W5G3)
  L-histidinol phosphate + H2O = L-histidinol + phosphate [RHEA:14465]

Pathway: L-histidine biosynthesis (amino-acid biosynthesis) in Duncaniella dubosii.
